# Xylene degradation - Burkholderia glumae BGR1
KEGG pathway bgl00622
Organism: Burkholderia glumae BGR1 (Prokaryotes > Bacteria > Betaproteobacteria > Burkholderia)
Derived from the reference map by orthology, which does not show that the pathway is active here.
Class: Metabolism > Xenobiotics biodegradation and metabolism

Reactions:
* p-Tolualdehyde => Toluate. p-Tolualdehyde + NADP+ + H2O <=> Toluate + NADPH + H+ (R05289, EC 1.2.1.28). Catalysed by benzaldehyde dehydrogenase (NAD): bglu_2g06570.
* 2-Methylbenzaldehyde => o-Toluate. 2-Methylbenzaldehyde + NADP+ + H2O <=> o-Toluate + NADPH + H+ (R05663, EC 1.2.1.28). Catalysed by benzaldehyde dehydrogenase (NAD): bglu_2g06570.
* 3-Methylbenzaldehyde => m-Methylbenzoate. 3-Methylbenzaldehyde + NADP+ + H2O <=> m-Methylbenzoate + NADPH + H+ (R05664, EC 1.2.1.28). Catalysed by benzaldehyde dehydrogenase (NAD): bglu_2g06570.
* 4-Hydroxy-2-oxopentanoate => Pyruvate + Acetaldehyde. Acetaldehyde + Pyruvate <=> 4-Hydroxy-2-oxopentanoate (R00750, EC 4.1.3.39). Catalysed by 4-hydroxy 2-oxovalerate aldolase: bglu_2g02770, bglu_2g05720.
* Acetaldehyde <=> Acetyl-CoA. Acetaldehyde + CoA + NAD+ <=> Acetyl-CoA + NADH + H+ (R00228, EC 1.2.1.10). Catalysed by acetaldehyde dehydrogenase: bglu_2g02760.
* 2-Hydroxy-5-methyl-cis,cis-muconate <=> 2-Oxo-5-methyl-cis-muconate (R05389, EC 5.3.2.6). Catalysed by 4-oxalocrotonate tautomerase: bglu_2g00970.
